Isoleucine, leucine, valine biosynthesis in Jannaschia CCS1

Genome GCF_000013565.1 (Alphaproteobacteria); 11 of 11 orthologous groups present.

- IlvA, Threonine deaminase (COG1171; EC 4.3.1.19): JANN_RS00345 (WP_044006177.1, 415 aa), JANN_RS08410 (WP_011454782.1, 324 aa), JANN_RS09265 (WP_011454950.1, 345 aa), JANN_RS13210 (WP_011455724.1, 320 aa), JANN_RS13875 (WP_011455859.1, 317 aa), JANN_RS16160 (WP_011456310.1, 323 aa)
- IlvB, Acetolactate synthase large subunit (COG0028; EC 2.2.1.6): JANN_RS00690 (WP_011453263.1, 538 aa), JANN_RS07110 (WP_011454526.1, 184 aa), JANN_RS07130 (WP_011454530.1, 563 aa), JANN_RS09620 (WP_011455019.1, 588 aa), JANN_RS14430 (WP_011455967.1, 593 aa), JANN_RS15810 (WP_011456241.1, 656 aa), JANN_RS16240 (WP_011456325.1, 537 aa), JANN_RS19350 (WP_011456934.1, 522 aa)
- IlvH, Acetolactate synthase small subunit (COG0440; EC 2.2.1.6): JANN_RS09600 (WP_011455015.1, 185 aa)
- IlvC, Ketol-acid reductoisomerase (COG0059; EC 1.1.1.86): JANN_RS06300 (WP_011454362.1, 340 aa)
- IlvD, Dihydroxyacid dehydratase (COG0129; EC 4.2.1.9): JANN_RS00315 (WP_011453188.1, 587 aa), JANN_RS05015 (WP_044006369.1, 589 aa), JANN_RS09905 (WP_011455075.1, 601 aa)
- LeuA, Isopropylmalate synthase (COG0119; EC 2.3.3.13): JANN_RS05850 (WP_011454273.1, 284 aa), JANN_RS09935 (WP_011455081.1, 540 aa), JANN_RS18455 (WP_011456760.1, 519 aa), JANN_RS19160 (WP_011456897.1, 319 aa)
- LeuC, 3-isopropylmalate dehydratase large subunit (COG0065; EC 4.2.1.33): JANN_RS00680 (WP_011453261.1, 468 aa), JANN_RS19050 (WP_011456875.1, 466 aa)
- LeuD, 3-isopropylmalate dehydratase small subunit (COG0066; EC 4.2.1.33): JANN_RS00615 (WP_011453249.1, 201 aa), JANN_RS19045 (WP_011456874.1, 210 aa)
- IlvE, Branched-chain amino acid aminotransferase (COG0115; EC 2.6.1.42): JANN_RS00470 (WP_011453220.1, 288 aa), JANN_RS01850 (WP_011453489.1, 285 aa), JANN_RS04420 (WP_011453993.1, 287 aa), JANN_RS05695 (WP_011454246.1, 299 aa), JANN_RS14465 (WP_011455973.1, 308 aa)
- AspB, Alanine aminotransferase (COG0436; EC 2.6.1.2): JANN_RS02180 (WP_011453553.1, 393 aa), JANN_RS09555 (WP_011455006.1, 395 aa), JANN_RS09920 (WP_011455078.1, 398 aa), JANN_RS12870 (WP_011455658.1, 381 aa), JANN_RS13460 (WP_011455775.1, 400 aa), JANN_RS20920 (WP_011457232.1, 400 aa), JANN_RS20955 (WP_011457239.1, 394 aa)
- TyrB, Aromatic amino acid transferase (COG1448; EC 2.6.1.57): JANN_RS00150 (WP_044006174.1, 394 aa)
